RNA biosynthesis > RNA polymerase II-dependent transcription > transcription co-activation > MEDIATOR complex > head module
Physcomitrium patens, MapMan bin assignment (PLAZA 5.0)

Identifier: 15.3.4.4.1
Parent bin: RNA biosynthesis > RNA polymerase II-dependent transcription > transcription co-activation > MEDIATOR complex
Child terms with annotated genes: RNA biosynthesis > RNA polymerase II-dependent transcription > transcription co-activation > MEDIATOR complex > head module > component MED6 (2); RNA biosynthesis > RNA polymerase II-dependent transcription > transcription co-activation > MEDIATOR complex > head module > component MED30 (1); RNA biosynthesis > RNA polymerase II-dependent transcription > transcription co-activation > MEDIATOR complex > head module > component MED8 (1); RNA biosynthesis > RNA polymerase II-dependent transcription > transcription co-activation > MEDIATOR complex > head module > component MED11 (1); RNA biosynthesis > RNA polymerase II-dependent transcription > transcription co-activation > MEDIATOR complex > head module > component MED17 (1); RNA biosynthesis > RNA polymerase II-dependent transcription > transcription co-activation > MEDIATOR complex > head module > component MED18 (1); RNA biosynthesis > RNA polymerase II-dependent transcription > transcription co-activation > MEDIATOR complex > head module > component MED19 (4); RNA biosynthesis > RNA polymerase II-dependent transcription > transcription co-activation > MEDIATOR complex > head module > component MED20 (1); RNA biosynthesis > RNA polymerase II-dependent transcription > transcription co-activation > MEDIATOR complex > head module > component MED22 (2); RNA biosynthesis > RNA polymerase II-dependent transcription > transcription co-activation > MEDIATOR complex > head module > component MED28 (1)

RNA biosynthesis > RNA polymerase II-dependent transcription > transcription co-activation > MEDIATOR complex > head module > component MED6 (2):
LOC112288466, MED6

RNA biosynthesis > RNA polymerase II-dependent transcription > transcription co-activation > MEDIATOR complex > head module > component MED30 (1):
LOC112284818

RNA biosynthesis > RNA polymerase II-dependent transcription > transcription co-activation > MEDIATOR complex > head module > component MED8 (1):
LOC112295269

RNA biosynthesis > RNA polymerase II-dependent transcription > transcription co-activation > MEDIATOR complex > head module > component MED11 (1):
MED11

RNA biosynthesis > RNA polymerase II-dependent transcription > transcription co-activation > MEDIATOR complex > head module > component MED17 (1):
LOC112280700

RNA biosynthesis > RNA polymerase II-dependent transcription > transcription co-activation > MEDIATOR complex > head module > component MED18 (1):
LOC112290954

RNA biosynthesis > RNA polymerase II-dependent transcription > transcription co-activation > MEDIATOR complex > head module > component MED19 (4):
LOC112279118, LOC112294451, LOC112285753, LOC112288757

RNA biosynthesis > RNA polymerase II-dependent transcription > transcription co-activation > MEDIATOR complex > head module > component MED20 (1):
- LOC112285016 (mediator of RNA polymerase II transcription subunit 20a)

RNA biosynthesis > RNA polymerase II-dependent transcription > transcription co-activation > MEDIATOR complex > head module > component MED22 (2):
- LOC112273057 (mediator of RNA polymerase II transcription subunit 22a)
- LOC112276338 (mediator of RNA polymerase II transcription subunit 22a)

RNA biosynthesis > RNA polymerase II-dependent transcription > transcription co-activation > MEDIATOR complex > head module > component MED28 (1):
- LOC112291243 (mediator of RNA polymerase II transcription subunit 28)
